Organism: Palleronia sediminis. Proteins placed by automatic annotation (unreviewed entries).

Sub-pathway: heme O from protoheme
Step 1 of 1: heme o synthase (EC 2.5.1.141). Genes: ctaB (E2L08_13740, A0A4V3B8W9)
  heme b + (2E,6E)-farnesyl diphosphate + H2O = Fe(II)-heme o + diphosphate [RHEA:28070]

Pathway: heme O biosynthesis (porphyrin-containing compound metabolism) in Palleronia sediminis.
